Interleukin-13 (IL13, UniProt Q9TV84)

Organism: Bos taurus

Function
Cytokine. Inhibits inflammatory cytokine production. Synergizes with IL2 in regulating interferon-gamma synthesis. May be critical in regulating inflammatory and immune responses. Positively regulates IL31RA expression in macrophages.